# Enzyme classification > EC_1 oxidoreductases > EC_1.5 oxidoreductase acting on CH-NH group of donor

Organism: Dioscorea dumetorum
Source: MapMan bin assignment (PLAZA 5.0)

Genes assigned to this bin (2):
- DDU394G0053
- DDU237G0008

Identifier: 50.1.5
Parent bin: Enzyme classification > EC_1 oxidoreductases
